Butanoate metabolism in Streptococcus salivarius ERR2221359
Subsystem of AGORA2 Streptococcus salivarius ERR2221359, a genome-scale metabolic model of Streptococcus salivarius ERR2221359, version 2.01. It holds 5 reactions and 9 genes.

1. acetolactate decarboxylase, EC 4.1.1.5
   (S)-2-Acetolactate + H+ -> (R)-Acetoin + CO2  (cytosol)
   Genes: ERR2221359.contigs.RAST.CDS.1463

2. acetoin dehydrogenase complex, EC 2.3.1.190
   (R)-Acetoin + CoA + NAD+ <-> Acetaldehyde + Acetyl-CoA + H+ + NADH  (cytosol)
   Genes: ERR2221359.contigs.RAST.CDS.359 and (ERR2221359.contigs.RAST.CDS.1532 or ERR2221359.contigs.RAST.CDS.358) and ERR2221359.contigs.RAST.CDS.360 and ERR2221359.contigs.RAST.CDS.361

3. R R butanediol dehydrogenase, EC 1.1.1.4
   R R 2 3 Butanediol + NAD+ <-> (R)-Acetoin + H+ + NADH  (cytosol)
   Genes: ERR2221359.contigs.RAST.CDS.1469 or ERR2221359.contigs.RAST.CDS.772

4. acyl-CoA dehydrogenase (butanoyl-CoA), EC 1.3.8.1
   crotonoyl-CoA(4-) + H+ + NADH <-> Butanoyl-CoA + NAD+  (cytosol)
   Genes: ERR2221359.contigs.RAST.CDS.1579

5. (S,S)-Butane-2,3-diol:NAD+ oxidoreductase, EC 1.1.1.76
   (S,S)-2,3-Butanediol + NAD+ <-> (S)-Acetoin + H+ + NADH  (cytosol)
   Genes: ERR2221359.contigs.RAST.CDS.772

Genes: ERR2221359.contigs.RAST.CDS.1463, ERR2221359.contigs.RAST.CDS.1579, ERR2221359.contigs.RAST.CDS.359, ERR2221359.contigs.RAST.CDS.1532, ERR2221359.contigs.RAST.CDS.358, ERR2221359.contigs.RAST.CDS.360, ERR2221359.contigs.RAST.CDS.361, ERR2221359.contigs.RAST.CDS.1469, ERR2221359.contigs.RAST.CDS.772